# Cell cycle organisation > cell cycle control > cyclin-dependent regulation > cyclin-dependent protein kinase complex > catalytic component CDKC

Organism: Zea mays
Source: MapMan bin assignment (PLAZA 5.0)

Genes assigned to this bin (4):
- LOC100279243 (putative cyclin-dependent protein kinase C family protein)
- LOC100283405 (cell division cycle 2-related protein kinase 7)
- LOC103625921 (cyclin-dependent kinase C-2)
- Zm00001eb367750

Identifier: 13.1.1.2.3
Parent bin: Cell cycle organisation > cell cycle control > cyclin-dependent regulation > cyclin-dependent protein kinase complex
